A KEGG organism pathway
Organism: Drosophila arizonae (Eukaryotes > Animals > Insects > Diptera)
Derived from the reference map by orthology, which does not show that the pathway is active here.

Genes:
- Dhc64C (108613777): dynein heavy chain, cytoplasmic isoform X1 [K10413]
- btv (108609634): cytoplasmic dynein 2 heavy chain 1 [K10414]
- 108618838: cytoplasmic dynein 1 intermediate chain isoform X1 [K10415]
- Dlic (108619643): cytoplasmic dynein 1 light intermediate chain 1 [K10416]
- 108609886: cytoplasmic dynein 2 light intermediate chain 1 [K10417]
- 108611954: dynein light chain 1, cytoplasmic-like [K10418]
- 108611955: dynein light chain 1, cytoplasmic [K10418]
- ctp (108619576): dynein light chain 1, cytoplasmic [K10418]
- robl22E (108612147): dynein light chain roadblock-type 1 [K10419]
- robls54B (108615003): dynein light chain roadblock-type 2 [K10419]
- 108616138: dynein light chain roadblock-type 1 [K10419]
- 108617339: dynein light chain roadblock-type 2 [K10419]
- Dlc90F (108620125): dynein light chain Tctex-type [K10420]
- Dhc93AB (108608785): dynein beta chain, ciliary isoform X1 [K10408]
- 108609035: dynein beta chain, ciliary [K10408]
- Dhc36C (108610395): dynein heavy chain 7, axonemal [K10408]
- Dhc62B (108613031): dynein heavy chain 12, axonemal [K10408]
- Dnah3 (108614369): dynein heavy chain 3, axonemal [K10408]
- Dhc16F (108619636): dynein heavy chain 6, axonemal isoform X1 [K10408]
- kl-2 (108620311): dynein heavy chain 2, axonemal [K10408]
- 108620353: dynein heavy chain 8, axonemal-like [K10408]
- 108620442: dynein beta chain, ciliary-like [K10408]
- Dhc98D (108621470): dynein heavy chain 10, axonemal [K10408]
- Dhc1 (108621490): dynein heavy chain 5, axonemal isoform X1 [K10408]
- 108617067: dynein intermediate chain 2, ciliary [K10409]
- Dnai2 (108613624): dynein intermediate chain 3, ciliary isoform X1 [K11143]
- 108619805: dynein intermediate chain 3, ciliary [K11143]
- mmm (108614728): WD repeat-containing protein 63 [K24722]
- 108612467: WD repeat-containing protein 78 [K24723]
- Dic61B (108614757): dynein intermediate chain 1, axonemal [K24723]
- Dnali1 (108621361): putative inner dynein arm light chain, axonemal [K10410]
- 108609860: dynein light chain 1, axonemal [K10411]
- ODA-Dnal1 (108615211): dynein light chain 1, axonemal [K10411]
- 108616714: dynein light chain 4, axonemal [K10412]
- Dred (108612361): dynactin subunit 1 [K04648]
- DCTN1-p150 (108614130): dynactin subunit 1 [K04648]
- DCTN2-p50 (108615337): dynactin subunit 2 [K10424]
- DCTN3-p24 (108616920): uncharacterized protein LOC108616920 [K10425]
- DCTN4-p62 (108617458): dynactin subunit 4 [K10426]
- DCTN5-p25 (108611155): dynactin subunit 5 [K10427]
- DCTN6-p27 (108611252): dynactin subunit 6 [K10428]
- Arp1 (108609072): actin-related protein 1 [K16575]
- Arp10 (108618845): actin-related protein 10 [K16576]
- cpa (108616818): F-actin-capping protein subunit alpha [K10364]
- cpb (108611278): F-actin-capping protein subunit beta [K10365]
- 108614016: bicaudal D-related protein homolog isoform X1 [K16756]
- hook (108610972): protein hook [K16536]
- alphaTub67C (108613149): tubulin alpha-4 chain [K07374]
- alphaTub84B (108620736): tubulin alpha-1 chain [K07374]
- 108621275: tubulin alpha-1A chain [K07374]
- alphaTub85E (108621851): tubulin alpha-2 chain [K07374]
- betaTub97EF (108608708): tubulin beta chain isoform X1 [K07375]
- betaTub85D (108614225): tubulin beta-2 chain [K07375]
- betaTub56D (108615187): tubulin beta-1 chain [K07375]
- betaTub60D (108616874): tubulin beta-3 chain [K07375]
- betaTub65B (108618905): probable tubulin beta chain CG32396 [K07375]
- gammaTub23C (108610784): tubulin gamma-1 chain isoform X1 [K10389]
- gammaTub37C (108611251): tubulin gamma-2 chain [K10389]
- Khc (108616763): kinesin heavy chain [K10396; EC 5.6.1.3]
- Klc (108613918): kinesin light chain isoform X1 [K10407]
- Klp64D (108613351): kinesin-like protein KIF3A [K10394]
- Klp68D (108614608): kinesin-like protein Klp68D [K20196]
- Kap3 (108617776): kinesin-associated protein 3 [K25388]
- Kif3C (108617770): osmotic avoidance abnormal protein 3 [K20198]
- unc-104 (108615036): kinesin-like protein unc-104 [K10392]
- 108614864: RNA polymerase II degradation factor 1 [K17914]
- Khc-73 (108615423): kinesin-like protein KIF13A isoform X1 [K17914]
- neb (108609916): kinesin-like protein KIF14 [K17915]
- Klp98A (108621536): kinesin-like protein Klp98A isoform X1 [K17916]
- Klp3A (108619675): chromosome-associated kinesin KIF4 [K10395]
- Klp31E (108610417): kinesin-like protein KIF21A [K24185]
- Klp61F (108613055): kinesin-like protein Klp61F [K10398]
- sub (108617501): kinesin-like protein subito [K10402]
- pav (108612485): LOW QUALITY PROTEIN: kinesin-like protein KIF23 [K17387]
- 108611336: kinesin-like protein KIN-7I isoform X1 [K11498]
- Klp67A (108613248): kinesin-like protein KIF18A [K10401]
- Kif19A (108621537): kinesin-like protein KIF19 [K26157]
- 108611917: kinesin-like protein GA13060 [K10404]
- Klp54D (108617606): kinesin-like protein KIF12 isoform X1 [K10399]
- 108611607: kinesin-like protein Klp59C [K10393]
- 108617596: kinesin-like protein Klp59C isoform X1 [K10393]
- Klp10A (108619683): kinesin-like protein Klp10A [K10393]
- ncd (108621382): protein claret segregational isoform X1 [K10405; EC 5.6.1.4]
- Myo31DF (108610862): LOW QUALITY PROTEIN: myosin-IA [K10356]
- Myo95E (108612209): unconventional myosin-Ib isoform X1 [K10356]
- Myo61F (108614193): myosin-IB isoform X1 [K10356]
- ninaC (108611426): neither inactivation nor afterpotential protein C [K08834; EC 2.7.11.1]
- didum (108616579): unconventional myosin-Va isoform X1 [K10357]
- jar (108621405): myosin heavy chain 95F isoform X1 [K10358]
- Myo28B1 (108610672): myosin-VIIa [K10359]
- ck (108611058): myosin-VIIa [K10359]
- Myo10A (108619111): unconventional myosin-XV isoform X1 [K10361]
- Mhc (108610128): myosin heavy chain, muscle isoform X1 [K17751]
- zip (108615237): myosin heavy chain, non-muscle isoform X1 [K10352]
- 108609799: myosin-2 essential light chain [K12751]
- Mlc-c (108619282): myosin-2 essential light chain isoform X1 [K12751]
- 108608594: calmodulin [K12757]
- sqh (108618603): myosin regulatory light chain sqh [K12757]
- Act79B (108614118): actin, larval muscle [K05692]
- Act42A (108615881): actin-42A [K05692]
- Act57B (108617110): actin-57B [K05692]
- Act88F (108618289): actin, indirect flight muscle [K05692]
- Act5C (108619712): actin-5C [K05692]
- Act87E (108621169): actin-87E [K05692]
- up (108619522): troponin T, skeletal muscle isoform X1 [K12046]
- wupA (108618682): troponin I isoform X1 [K12044]
- Tm1 (108610790): tropomyosin-2 isoform X1 [K10373]
- Tm2 (108610922): tropomyosin-2 isoform X1 [K10374]
- 108618085: tropomyosin alpha-3 chain-like [K10375]

The pathway described above: Motor proteins - Drosophila arizonae
KEGG pathway daz04814
Class: Cellular Processes > Cell motility
